MapMan bin: Protein homeostasis > ubiquitin-proteasome system > ubiquitin-fold protein conjugation > RUB/NEDD8 conjugation (neddylation) > RUB ligase E3 activities > RUB ligase E3 protein (RBX1)
Species: Setaria italica
Database: MapMan bin assignment (PLAZA 5.0)
Identifier: 19.2.2.3.4.1
Parent bin: Protein homeostasis > ubiquitin-proteasome system > ubiquitin-fold protein conjugation > RUB/NEDD8 conjugation (neddylation) > RUB ligase E3 activities

Genes assigned to this bin (2):
- Seita.1G291300
- Seita.5G071700
